Organism: Dryoscopus gambensis. Proteins placed by automatic annotation (unreviewed entries).

Sub-pathway: AMP from adenine
Step 1 of 1: adenine phosphoribosyltransferase (EC 2.4.2.7). Genes: Aprt (DRYGAM_R08329, A0A851EB73)
  AMP + diphosphate = 5-phospho-alpha-D-ribose 1-diphosphate + adenine [RHEA:16609]

Pathway: AMP biosynthesis via salvage pathway (purine metabolism) in Dryoscopus gambensis.
